Organism: Serinibacter salmoneus. Proteins placed by automatic annotation (unreviewed entries).

Member: UDP-glucose 4-epimerase (EC 5.1.3.2). Genes: ATL40_0392 (A0A2A9CXV5)
  UDP-alpha-D-glucose = UDP-alpha-D-galactose [RHEA:22168]

Pathway: galactose metabolism (carbohydrate metabolism) in Serinibacter salmoneus.
